Organism: Vaccinium macrocarpon
Source: MapMan bin assignment (PLAZA 5.0)

Genes assigned to this bin (1):
- vmacro19039

MapMan bin: Protein translocation > nucleus > nucleocytoplasmic transport > nuclear pore complex (NPC) > outer ring > scaffold nucleoporin (NUP96/MOS3)
Identifier: 23.5.1.1.1.4
Parent bin: Protein translocation > nucleus > nucleocytoplasmic transport > nuclear pore complex (NPC) > outer ring
